Chorismate biosynthesis in Alterirhizorhabdus solaris

Class: Metabolic intermediate biosynthesis. Proteins placed by automatic annotation (unreviewed entries).

Sub-pathway: chorismate from D-erythrose 4-phosphate and phosphoenolpyruvate
Step 2 of 7: 3-dehydroquinate synthase (EC 4.2.3.4). Genes: aroB (FOY91_15995, A0A558QXG0)
  7-phospho-2-dehydro-3-deoxy-D-arabino-heptonate = 3-dehydroquinate + phosphate [RHEA:21968]
Step 3 of 7: 3-dehydroquinate dehydratase (EC 4.2.1.10). Genes: aroQ (FOY91_11640, A0A558R2V5)
  3-dehydroquinate = 3-dehydroshikimate + H2O [RHEA:21096]
Step 4 of 7: shikimate dehydrogenase (NADP(+)) (EC 1.1.1.25). Genes: aroE (FOY91_11070, A0A558R3C2)
  shikimate + NADP(+) = 3-dehydroshikimate + NADPH + H(+) [RHEA:17737]
Step 5 of 7: shikimate kinase (EC 2.7.1.71). Genes: aroK (FOY91_16000, A0A558QXR1)
  shikimate + ATP = 3-phosphoshikimate + ADP + H(+) [RHEA:13121]
Step 6 of 7: 3-phosphoshikimate 1-carboxyvinyltransferase (EC 2.5.1.19). Genes: aroA (FOY91_06570, A0A558R856)
  3-phosphoshikimate + phosphoenolpyruvate = 5-O-(1-carboxyvinyl)-3-phosphoshikimate + phosphate [RHEA:21256]
Step 7 of 7: chorismate synthase (EC 4.2.3.5). Genes: aroC (FOY91_09935, A0A558R4S0)
  5-O-(1-carboxyvinyl)-3-phosphoshikimate = chorismate + phosphate [RHEA:21020]
